One subsystem of EMBL GEMs Desulfovibrio alkalitolerans DSM 16529, a genome-scale metabolic model of Desulfovibrio alkalitolerans DSM 16529: 8 reactions and 7 genes.
The model file names no subsystems; reactions are grouped by the subsystem or pathway that their identifiers have in BiGG, VMH, KEGG or MetaCyc, so a group may be only a fragment of its pathway.

1. Nitrate reductase (Ubiquinol-8)
   Ubiquinol-8 [cytosol] + Nitrate [periplasm] -> Ubiquinone-8 [cytosol] + H2O [periplasm] + Nitrite [periplasm]

2. Nitrite Reductase (Ubiquinole-8, periplasm)
   3 Ubiquinol-8 [cytosol] + 2 H+ [periplasm] + Nitrite [periplasm] -> 3 Ubiquinone-8 [cytosol] + 2 H2O [periplasm] + Ammonium [periplasm]

3. Nitrite Reductase (Menaquinole-8, periplasm)
   3 Menaquinol 8 [cytosol] + 2 H+ [periplasm] + Nitrite [periplasm] -> 3 Menaquinone 8 [cytosol] + 2 H2O [periplasm] + Ammonium [periplasm]
   Genes: WP_020887928.1 and WP_020887929.1

4. Nitrite reductase (cytochrome) periplasmic
   8 H+ + Nitrite + 6 Periplasmic cytochromes c type - reduced -> 2 H2O + Ammonium + 6 Periplasmic cytochromes c type oxidized  (periplasm)
   Genes: WP_020887928.1

5. Nitric oxide dioxygenase, EC 1.14.12.17
   Nicotinamide adenine dinucleotide - reduced + 2 Nitric oxide + 2 O2 -> H+ + Nicotinamide adenine dinucleotide + 2 Nitrate  (cytosol)
   Genes: WP_020887488.1

6. Nitric oxide dioxygenase, EC 1.14.12.17
   Nicotinamide adenine dinucleotide phosphate - reduced + 2 Nitric oxide + 2 O2 -> H+ + Nicotinamide adenine dinucleotide phosphate + 2 Nitrate  (cytosol)
   Genes: WP_020887488.1

7. Nitric oxide reductase (rubredoxin)
   2 H+ + 2 Nitric oxide + 2 Rubredoxin reduced -> H2O + Nitrous oxide + 2 Rubredoxin oxidized  (cytosol)
   Genes: (WP_020885959.1 and WP_020886358.1) or (WP_020885959.1 and WP_040370632.1)

8. Nitrous oxide reductase (nadh), EC 1.7.99.6
   H+ + Nitrous oxide + Nicotinamide adenine dinucleotide - reduced -> H2O + Nicotinamide adenine dinucleotide + Nitrogen  (cytosol)
   Genes: WP_020887920.1

Genes: WP_020887920.1, WP_020887488.1, WP_020885959.1, WP_020886358.1, WP_040370632.1, WP_020887928.1, WP_020887929.1

Subsystem: Nitrogen metabolism